Ubiquinone biosynthesis in Parageobacillus thermantarcticus

Class: Cofactor biosynthesis. Proteins placed by automatic annotation (unreviewed entries).

Other members. Genes: SAMN05192569_100213 (A0A1I0SL61)
